A KEGG organism pathway
Organism: Latilactobacillus sakei subsp. sakei (Prokaryotes > Bacteria > Bacilli > Latilactobacillus)
Genes are placed on KEGG's reference pathway by orthology. The organism may not use every step.

[Genes]
* atpA (LCA_1128): H(+)-transporting two-sector ATPase (ATP synthase), alpha subunit [K02111; EC 7.1.2.2, 7.2.2.1]
* atpD (LCA_1126): H(+)-transporting two-sector ATPase (ATP synthase), beta subunit [K02112; EC 7.1.2.2, 7.2.2.1]
* atpG (LCA_1127): H(+)-transporting two-sector ATPase (ATP synthase), gamma subunit [K02115]
* atpH (LCA_1129): H(+)-transporting two-sector ATPase (ATP synthase), delta subunit [K02113]
* atpC (LCA_1125): H(+)-transporting two-sector ATPase (ATP synthase), epsilon subunit [K02114]
* atpB (LCA_1132): H(+)-transporting two-sector ATPase (ATP synthase), [K02108]
* atpF (LCA_1130): H(+)-transporting two-sector ATPase (ATP synthase), [K02109]
* atpE (LCA_1131): H(+)-transporting two-sector ATPase (ATP synthase), [K02110]

The pathway described above: Oxidative phosphorylation - Latilactobacillus sakei subsp. sakei
KEGG pathway lsa00190
Class: Metabolism > Energy metabolism

[Modules complete in this genome]
* F-type ATPase, prokaryotes and chloroplasts (M00157)
